Hexose metabolism in Terriglobus albidus

Class: Carbohydrate metabolism. Proteins placed by automatic annotation (unreviewed entries).

Member: aldose 1-epimerase (EC 5.1.3.3). Genes: FTW19_11000 (A0A5B9E9N2), FTW19_24220 (A0A5B9EFL1), FTW19_13570 (A0A5B9EM08)
  alpha-D-glucose = beta-D-glucose [RHEA:10264]
